MapMan bin: Photosynthesis > photophosphorylation > photosystem II > photosynthetic acclimation
Species: Fragaria vesca
Database: MapMan bin assignment (PLAZA 5.0)
Identifier: 1.1.1.5
Parent bin: Photosynthesis > photophosphorylation > photosystem II
Child terms with annotated genes: Photosynthesis > photophosphorylation > photosystem II > photosynthetic acclimation > regulatory phosphorylation (4); Photosynthesis > photophosphorylation > photosystem II > photosynthetic acclimation > regulatory acetylation (1); Photosynthesis > photophosphorylation > photosystem II > photosynthetic acclimation > non-photochemical quenching (NPQ) (21); Photosynthesis > photophosphorylation > photosystem II > photosynthetic acclimation > thylakoid grana stacking (6); Photosynthesis > photophosphorylation > photosystem II > photosynthetic acclimation > acclimation factor activities (5)

Photosynthesis > photophosphorylation > photosystem II > photosynthetic acclimation > regulatory phosphorylation (4):
FvH4_4g28080, FvH4_7g32030, FvH4_6g09630, FvH4_3g39680

Photosynthesis > photophosphorylation > photosystem II > photosynthetic acclimation > regulatory acetylation (1):
FvH4_6g09480

Photosynthesis > photophosphorylation > photosystem II > photosynthetic acclimation > non-photochemical quenching (NPQ) (21):
- FvH4_1g16080
- FvH4_2g00810
- FvH4_2g02770
- FvH4_2g26970
- FvH4_3g22121
- FvH4_3g27991
- FvH4_3g28150
- FvH4_4g00180
- FvH4_4g07650
- FvH4_4g09430
- FvH4_4g23340
- FvH4_4g23500
- FvH4_4g23690
- FvH4_5g04910
- FvH4_5g29750
- FvH4_6g01130
- FvH4_6g03490
- FvH4_6g03510
- FvH4_6g03520
- FvH4_6g03530
- FvH4_6g07620

Photosynthesis > photophosphorylation > photosystem II > photosynthetic acclimation > thylakoid grana stacking (6):
FvH4_1g19890, FvH4_5g13740, FvH4_5g15500, FvH4_5g26750, FvH4_7g15760, FvH4_7g17800

Photosynthesis > photophosphorylation > photosystem II > photosynthetic acclimation > acclimation factor activities (5):
- FvH4_1g03010
- FvH4_1g22220
- FvH4_2g05321
- FvH4_4g08570
- FvH4_6g45340
